Brevundimonas sp. CEF1

Carbohydrate-active enzymes of this genome, by CAZy family (locus or protein name [GenBank protein]).
Taxonomy ID: 3442642
Lineage: cellular organisms; Bacteria; Pseudomonadati; Pseudomonadota; Alphaproteobacteria; Caulobacterales; Caulobacteraceae; Brevundimonas; unclassified Brevundimonas
Glycoside Hydrolases (GH) in 30 proteins; GlycosylTransferases (GT) in 30 proteins; Polysaccharide Lyases (PL) in 2 proteins; Carbohydrate Esterases (CE) in 2 proteins; Carbohydrate-Binding Modules (CBM) in 3 proteins

GH3 (2): ACR9FL_03180 (NagZ) [XXO44534.1]; ACR9FL_02025 [XXO44315.1]
GH10 (2): ACR9FL_13010 (fragment) [XXO42943.1]; ACR9FL_11065 [XXO42581.1]
GH13 (2): ACR9FL_13420 [XXO43021.1]; ACR9FL_13415 [XXO43020.1]
GH15 (2): ACR9FL_13445 [XXO43026.1]; ACR9FL_15185 [XXO43360.1]
GH20 (1): ACR9FL_06350 [XXO45132.1]
GH23 (6): ACR9FL_15230 [XXO43369.1]; ACR9FL_04005 [XXO44690.1]; ACR9FL_18630 [XXO45859.1]; ACR9FL_05760 [XXO45022.1]; ACR9FL_02765 [XXO44455.1]; ACR9FL_09575 [XXO42301.1]
GH24 (3): ACR9FL_02205 (fragment) [XXO44350.1]; ACR9FL_05065 [XXO44894.1]; ACR9FL_04095 (fragment) [XXO44706.1]
GH29 (1): ACR9FL_02015 [XXO44313.1]
GH31 (1): ACR9FL_01995 [XXO44311.1]
GH35 (1): ACR9FL_01990 [XXO44310.1]
GH39 (1): ACR9FL_02040 [XXO44318.1]
GH43+CBM91 (1): ACR9FL_02045 [XXO44319.1]
GH65 (1): ACR9FL_06605 [XXO45181.1]
GH74 (1): ACR9FL_02020 [XXO44314.1]
GH97 (1): ACR9FL_13430 [XXO43023.1]
GH102 (1): ACR9FL_16915 [XXO43688.1]
GH103 (1): ACR9FL_03530 [XXO44599.1]
GH109 (1): ACR9FL_14275 [XXO43188.1]
GH176 (1): ACR9FL_04615 [XXO44807.1]
GT2 (8): ACR9FL_01450 [XXO44207.1]; ACR9FL_07995 [XXO45441.1]; ACR9FL_07985 [XXO45439.1]; ACR9FL_11050 [XXO42578.1]; ACR9FL_14975 [XXO43319.1]; ACR9FL_15040 [XXO43332.1]; ACR9FL_09005 [XXO45633.1]; ACR9FL_14970 [XXO43318.1]
GT2+GT4 (1): ACR9FL_14960 [XXO43316.1]
GT4 (6): ACR9FL_08855 [XXO45607.1]; ACR9FL_15200 [XXO43363.1]; ACR9FL_04620 [XXO44808.1]; ACR9FL_12715 [XXO42887.1]; ACR9FL_15080 [XXO43340.1]; ACR9FL_14790 [XXO43283.1]
GT9 (2): ACR9FL_17995 [XXO43896.1]; ACR9FL_02485 [XXO44402.1]
GT19 (1): ACR9FL_09765 (LpxB) [XXO42339.1]
GT20 (1): ACR9FL_15180 [XXO43359.1]
GT26 (1): ACR9FL_04585 [XXO44801.1]
GT28 (1): ACR9FL_04570 (MurG) [XXO44798.1]
GT30 (1): ACR9FL_03415 [XXO44578.1]
GT51 (3): ACR9FL_14670 (MtgA) [XXO43261.1]; ACR9FL_09560 [XXO45766.1]; ACR9FL_16615 [XXO43631.1]
GT107+GT107 (1): ACR9FL_04060 [XXO44700.1]
GT119 (2): ACR9FL_04565 (FtsW) [XXO44797.1]; ACR9FL_11200 (RodA) [XXO42607.1]
GTnc (1): ACR9FL_14885 [XXO43302.1]
PL10 (2): ACR9FL_12190 [XXO42793.1]; ACR9FL_02480 (PelA) [XXO44401.1]
CE9 (1): ACR9FL_06330 (NagA) [XXO45128.1]
CE11 (1): ACR9FL_12655 (LpxC) [XXO42875.1]
CBM50 (1): ACR9FL_07090 [XXO45271.1]
CBM85 (1): ACR9FL_02010 [XXO44312.1]